Pathway: Glucagon signaling pathway - Phyllostomus hastatus (greater spear-nosed bat)
KEGG pathway phas04922
Organism: Phyllostomus hastatus (greater spear-nosed bat) (Eukaryotes > Animals > Mammals > Chiroptera)
Genes are placed on KEGG's reference pathway by orthology. The organism may not use every step.
Class: Organismal Systems > Endocrine system

Glucagon is conventionally regarded as a counterregulatory hormone for insulin and plays a critical anti-hypoglycemic role by maintaining glucose homeostasis in both animals and humans. To increase blood glucose, glucagon promotes hepatic glucose output by increasing glycogenolysis and gluconeogenesis and by decreasing glycogenesis and glycolysis in a concerted fashion via multiple mechanisms. Glucagon also stimulates hepatic mitochondrial beta-oxidation to supply energy for glucose production. Glucagon performs its main effect via activation of adenylate cyclase. The adenylate-cyclase-derived cAMP activates protein kinase A (PKA), which then phosphorylates downstream targets, such as cAMP response element binding protein (CREB) and the bifunctional enzyme 6-phosphofructo-2-kinase/ fructose-2,6-bisphosphatase (one of the isoforms being PFK/FBPase 1, encoded by PFKFB1).

Interactions and regulation (reference wiring, genes placed by orthology):
AKT1/AKT2/AKT3 activates PDE3B.
PDE3B inhibits 3',5'-Cyclic AMP.
3',5'-Cyclic AMP activates PRKACB/PRKACA.
PRKACB/PRKACA activates CREB1 group (CREB1, ATF2, ATF4, CREB3L4, CREB3L1, CREB3L3, CREB3, CREB3L2, CREB5), ITPR1/ITPR2/ITPR3, PFKFB1 and the complex of PHKB group (PHKB, PHKA1, PHKA2, PHKG1, 123825658 [PHKG]) + CALM1 group (CALM1, CALML4, CALM2, CALM3, CALML3, CALML6, 123821009 [CALM], 123831240 [CALM]) by phosphorylation.
PRKACB/PRKACA inhibits SIK2, GYS2/GYS1 and PKM by phosphorylation.
PRKACB/PRKACA indirectly activates PPP4R3A group (PPP4R3A, PPP4R3B, PPP4R3C, PPP4C) and PRKAA1 group (PRKAA1, PRKAA2, PRKAB2, PRKAB1, PRKAG1, PRKAG2, PRKAG3).
CREB1 group changes state to CREB1 group.
PPP4R3A group inhibits CRTC2 by dephosphorylation.
CRTC2 changes state to CRTC2.
SIK2 inhibits CRTC2 by phosphorylation.
PRKAA1 group inhibits ACACA/ACACB by phosphorylation.
The complex of PHKB group + CALM1 group activates PYGL/PYGM by phosphorylation.
The complex of CREB1 group + CRTC2 + CREBBP/EP300 induces expression of PPARGC1A, SIK1, G6PC3/G6PC1/G6PC2, PCK1/PCK2 and CPT1A/CPT1B/CPT1C.
PPARGC1A changes state to PPARGC1A.
SIK1 inhibits CRTC2 by phosphorylation.
GCG activates GCGR.
GCGR activates GNAS/123815116 [GNAS] and 123819693 [GNAQ].
123819693 [GNAQ] activates PLCB2 group (PLCB2, PLCB1, PLCB4, PLCB3).
PLCB2 group activates D-myo-Inositol 1,4,5-trisphosphate.
D-myo-Inositol 1,4,5-trisphosphate activates ITPR1/ITPR2/ITPR3.
GNAS/123815116 [GNAS] activates ADCY2.
ADCY2 activates 3',5'-Cyclic AMP.
Calcium cation activates CAMK2A group (CAMK2A, CAMK2B, CAMK2D, CAMK2G) and PPP3CA group (PPP3CA, PPP3CB, PPP3CC, PPP3R1, PPP3R2).
PPP3CA group activates CRTC2 by dephosphorylation.
CAMK2A group indirectly activates FOXO1 by phosphorylation.
FOXO1 changes state to FOXO1.
The complex of PPARGC1A + PPARA induces expression of G6PC3/G6PC1/G6PC2, PCK1/PCK2 and CPT1A/CPT1B/CPT1C.
The complex of PPARGC1A + FOXO1 induces expression of G6PC3/G6PC1/G6PC2, PCK1/PCK2 and CPT1A/CPT1B/CPT1C.
Malonyl-CoA inhibits CPT1A/CPT1B/CPT1C.
PRMT1 activates FOXO1.
beta-D-Fructose 2,6-bisphosphate activates PFKP/PFKM/PFKL.
beta-D-Fructose 2,6-bisphosphate inhibits FBP1/FBP2.

Genes:
PRKAB2 (123804388): 5'-AMP-activated protein kinase subunit beta-2 isoform X1 [K07199]
CRTC2 (123804750): CREB-regulated transcription coactivator 2 isoform X1 [K16333]
CREB3L4 (123804840): cyclic AMP-responsive element-binding protein 3-like protein 4 [K09048]
PHKB (123805860): phosphorylase b kinase regulatory subunit beta isoform X1 [K07190]
PHKG1 (123806334): phosphorylase b kinase gamma catalytic chain, skeletal muscle/heart isoform [K00871; EC 2.7.11.19]
CAMK2A (123806400): calcium/calmodulin-dependent protein kinase type II subunit alpha isoform X1 [K04515; EC 2.7.11.17]
PPP3CA (123806766): serine/threonine-protein phosphatase 2B catalytic subunit alpha isoform isoform X1 [K04348; EC 3.1.3.16]
PFKP (123806827): ATP-dependent 6-phosphofructokinase, platelet type [K00850; EC 2.7.1.11]
PDHA2 (123806900): pyruvate dehydrogenase E1 component subunit alpha, testis-specific form, mitochondrial isoform X1 [K00161; EC 1.2.4.1]
CREBBP (123807079): CREB-binding protein isoform X1 [K04498; EC 2.3.1.48]
CALM1 (123808002): calmodulin-1 [K02183]
CALML4 (123808036): calmodulin-like protein 4 isoform X1 [K02183]
PPP4R3A (123808038): serine/threonine-protein phosphatase 4 regulatory subunit 3A isoform X1 [K17491]
PYGL (123808196): glycogen phosphorylase, liver form [K00688; EC 2.4.1.1]
AKT1 (123808608): RAC-alpha serine/threonine-protein kinase [K04456; EC 2.7.11.1]
PLCB2 (123808665): 1-phosphatidylinositol 4,5-bisphosphate phosphodiesterase beta-2 isoform X1 [K05858; EC 3.1.4.11]
ATF2 (123808666): cyclic AMP-dependent transcription factor ATF-2 isoform X1 [K04450]
123809975: L-lactate dehydrogenase [K00016; EC 1.1.1.27]
PDE3B (123810006): cGMP-inhibited 3',5'-cyclic phosphodiesterase B [K13296; EC 3.1.4.17]
LDHC (123810026): L-lactate dehydrogenase C chain isoform X1 [K00016; EC 1.1.1.27]
CREB3L1 (123810038): cyclic AMP-responsive element-binding protein 3-like protein 1 isoform X1 [K09048]
PPP4R3B (123811183): serine/threonine-protein phosphatase 4 regulatory subunit 3B isoform X1 [K17491]
PPP3R1 (123811378): calcineurin subunit B type 1 [K06268]
CAMK2B (123811379): calcium/calmodulin-dependent protein kinase type II subunit beta isoform X1 [K04515; EC 2.7.11.17]
GCK (123811692): hexokinase-4 [K12407; EC 2.7.1.2]
CALM2 (123811737): calmodulin-2 [K02183]
PGAM2 (123811755): phosphoglycerate mutase 2 [K01834; EC 5.4.2.11]
CREB5 (123811809): cyclic AMP-responsive element-binding protein 5 isoform X1 [K09047]
GCG (123811828): pro-glucagon isoform X1 [K05259]
ITPR2 (123812354): inositol 1,4,5-trisphosphate receptor type 2 [K04959]
PFKM (123812646): ATP-dependent 6-phosphofructokinase, muscle type [K00850; EC 2.7.1.11]
GYS2 (123812688): glycogen [starch] synthase, liver [K00693; EC 2.4.1.11]
LDHB (123812911): L-lactate dehydrogenase B chain [K00016; EC 1.1.1.27]
PRKAG1 (123813127): 5'-AMP-activated protein kinase subunit gamma-1 isoform X1 [K07200]
CREB3L3 (123813639): cyclic AMP-responsive element-binding protein 3-like protein 3 isoform X1 [K09048]
CAMK2D (123813723): calcium/calmodulin-dependent protein kinase type II subunit delta isoform X1 [K04515; EC 2.7.11.17]
PDHB (123814286): pyruvate dehydrogenase E1 component subunit beta, mitochondrial [K00162; EC 1.2.4.1]
PLCB1 (123814755): 1-phosphatidylinositol 4,5-bisphosphate phosphodiesterase beta-1 isoform X1 [K05858; EC 3.1.4.11]
PLCB4 (123814917): 1-phosphatidylinositol 4,5-bisphosphate phosphodiesterase beta-4 isoform X1 [K05858; EC 3.1.4.11]
PFKFB1 (123814920): 6-phosphofructo-2-kinase/fructose-2, 6-bisphosphatase 1 isoform X1 [K19028; EC 2.7.1.105, 3.1.3.46]
PCK1 (123815008): phosphoenolpyruvate carboxykinase, cytosolic [GTP] [K01596; EC 4.1.1.32]
123815116: guanine nucleotide-binding protein G(s) subunit alpha [K04632]
GNAS (123815292): guanine nucleotide-binding protein G(s) subunit alpha isoforms XLas isoform X1 [K04632]
PPARGC1A (123815639): peroxisome proliferator-activated receptor gamma coactivator 1-alpha isoform X1 [K07202]
ITPR3 (123815944): inositol 1,4,5-trisphosphate receptor type 3 isoform X1 [K04960]
EP300 (123816025): histone acetyltransferase p300 isoform X1 [K04498; EC 2.3.1.48]
CPT1B (123816102): carnitine O-palmitoyltransferase 1, muscle isoform [K19523; EC 2.3.1.21]
ATF4 (123816126): cyclic AMP-dependent transcription factor ATF-4 [K04374]
PPARA (123816169): peroxisome proliferator-activated receptor alpha isoform X1 [K07294]
PRKACB (123816440): cAMP-dependent protein kinase catalytic subunit beta isoform X1 [K04345; EC 2.7.11.11]
ACACA (123816701): acetyl-CoA carboxylase 1 isoform X1 [K11262; EC 6.4.1.2, 6.3.4.14, 2.1.3.15]
GCGR (123816903): glucagon receptor isoform X1 [K04583]
G6PC3 (123817295): glucose-6-phosphatase 3 isoform X1 [K01084; EC 3.1.3.9]
G6PC1 (123817418): glucose-6-phosphatase catalytic subunit 1 [K01084; EC 3.1.3.9]
PRKAG2 (123817947): 5'-AMP-activated protein kinase subunit gamma-2 isoform X1 [K07200]
SIK2 (123818216): serine/threonine-protein kinase SIK2 [K16311; EC 2.7.11.1]
FOXO1 (123818794): forkhead box protein O1 [K07201]
PHKA1 (123819032): phosphorylase b kinase regulatory subunit alpha, skeletal muscle isoform isoform X1 [K07190]
FBP1 (123819456): fructose-1,6-bisphosphatase 1 [K03841; EC 3.1.3.11]
FBP2 (123819464): fructose-1,6-bisphosphatase isozyme 2 isoform X1 [K03841; EC 3.1.3.11]
CREB3 (123819667): cyclic AMP-responsive element-binding protein 3 isoform X1 [K09048]
123819693: guanine nucleotide-binding protein G(q) subunit alpha [K04634]
PPP3R2 (123820198): calcineurin subunit B type 2 [K06268]
PCK2 (123820444): phosphoenolpyruvate carboxykinase [GTP], mitochondrial [K01596; EC 4.1.1.32]
PRKAB1 (123820791): 5'-AMP-activated protein kinase subunit beta-1 [K07199]
PPP3CB (123820880): serine/threonine-protein phosphatase 2B catalytic subunit beta isoform isoform X1 [K04348; EC 3.1.3.16]
123821009: calmodulin-1-like [K02183]
CAMK2G (123821027): calcium/calmodulin-dependent protein kinase type II subunit gamma isoform X1 [K04515; EC 2.7.11.17]
SIRT1 (123821051): NAD-dependent protein deacetylase sirtuin-1 isoform X1 [K11411; EC 2.3.1.286]
G6PC2 (123821322): glucose-6-phosphatase 2 [K01084; EC 3.1.3.9]
123822174: L-lactate dehydrogenase [K00016; EC 1.1.1.27]
ACACB (123822289): acetyl-CoA carboxylase 2 isoform X1 [K01946; EC 6.4.1.2, 6.3.4.14, 2.1.3.15]
CALM3 (123823025): calmodulin-3 [K02183]
AKT2 (123823743): RAC-beta serine/threonine-protein kinase [K04456; EC 2.7.11.1]
PRKAA1 (123824594): 5'-AMP-activated protein kinase catalytic subunit alpha-1 isoform X1 [K07198; EC 2.7.11.31]
ADCY2 (123824963): adenylate cyclase type 2 [K08042; EC 4.6.1.1]
PKM (123825101): pyruvate kinase PKM isoform X1 [K00873; EC 2.7.1.40]
PPP4C (123825525): serine/threonine-protein phosphatase 4 catalytic subunit [K15423; EC 3.1.3.16]
123825658: phosphorylase b kinase gamma catalytic chain, liver/testis isoform isoform X1 [K00871; EC 2.7.11.19]
SLC2A2 (123827541): solute carrier family 2, facilitated glucose transporter member 2 [K07593]
SIK1 (123828005): serine/threonine-protein kinase SIK1 [K19008; EC 2.7.11.1]
PFKL (123828044): ATP-dependent 6-phosphofructokinase, liver type [K00850; EC 2.7.1.11]
CREB1 (123828120): cyclic AMP-responsive element-binding protein 1 isoform X1 [K05870]
PPP3CC (123828197): serine/threonine-protein phosphatase 2B catalytic subunit gamma isoform isoform X1 [K04348; EC 3.1.3.16]
PRKACA (123828245): cAMP-dependent protein kinase catalytic subunit alpha [K04345; EC 2.7.11.11]
123828907: L-lactate dehydrogenase [K00016; EC 1.1.1.27]
PGAM1 (123829125): phosphoglycerate mutase 1 [K01834; EC 5.4.2.11]
PYGM (123829276): glycogen phosphorylase, muscle form [K00688; EC 2.4.1.1]
CPT1A (123829306): carnitine O-palmitoyltransferase 1, liver isoform [K08765; EC 2.3.1.21]
PLCB3 (123829335): 1-phosphatidylinositol 4,5-bisphosphate phosphodiesterase beta-3 [K05858; EC 3.1.4.11]
PRKAG3 (123829421): 5'-AMP-activated protein kinase subunit gamma-3 [K07200]
CREB3L2 (123829665): cyclic AMP-responsive element-binding protein 3-like protein 2 isoform X1 [K09048]
PHKA2 (123829874): phosphorylase b kinase regulatory subunit alpha, liver isoform isoform X1 [K07190]
PPP4R3C (123829932): LOW QUALITY PROTEIN: protein PPP4R3C [K17491]
PDHA1 (123830010): pyruvate dehydrogenase E1 component subunit alpha, somatic form, mitochondrial [K00161; EC 1.2.4.1]
GYS1 (123830251): glycogen [starch] synthase, muscle [K00693; EC 2.4.1.11]
PRMT1 (123830277): protein arginine N-methyltransferase 1 isoform X1 [K11434; EC 2.1.1.319]
CPT1C (123830308): carnitine O-palmitoyltransferase 1, brain isoform [K19524; EC 2.3.1.21]
PRKAA2 (123830412): 5'-AMP-activated protein kinase catalytic subunit alpha-2 isoform X1 [K07198; EC 2.7.11.31]
ITPR1 (123830469): inositol 1,4,5-trisphosphate receptor type 1 isoform X1 [K04958]
CALML3 (123831226): calmodulin-like protein 3 [K02183]
123831240: calmodulin-like [K02183]
CALML6 (123831845): calmodulin-like protein 6 isoform X1 [K02183]
SLC2A1 (123832054): solute carrier family 2, facilitated glucose transporter member 1 [K07299]
AKT3 (123832297): RAC-gamma serine/threonine-protein kinase [K04456; EC 2.7.11.1]

Compounds on the reference map, across all species:
Pyruvate; Acetyl-CoA; 2-Oxoglutarate; D-Glucose; Oxaloacetate; Acyl-CoA; Succinate; Phosphoenolpyruvate; Calcium cation; Malonyl-CoA; D-Fructose 6-phosphate; D-Glucose 1-phosphate; Fumarate; (S)-Malate; Citrate; Glycogen; (S)-Lactate; 3-Phospho-D-glycerate; Isocitrate; D-Fructose 1,6-bisphosphate; 3',5'-Cyclic AMP; 2-Phospho-D-glycerate; beta-D-Fructose 2,6-bisphosphate; alpha-D-Glucose 6-phosphate; beta-D-Glucose 6-phosphate; D-myo-Inositol 1,4,5-trisphosphate

Related pathways:
Glycolysis / Gluconeogenesis; Citrate cycle (TCA cycle); Fatty acid biosynthesis; Oxidative phosphorylation; Calcium signaling pathway; cAMP signaling pathway; FoxO signaling pathway; Insulin signaling pathway
